Fatty acid beta-oxidation in Micromonospora halophytica

Class: Lipid metabolism. Proteins placed by automatic annotation (unreviewed entries).

Member: long-chain-acyl-CoA dehydrogenase (EC 1.3.8.8); medium-chain acyl-CoA dehydrogenase (EC 1.3.8.7). Genes: GA0070560_11924 (A0A1C5J176)
  a long-chain 2,3-saturated fatty acyl-CoA + oxidized [electron-transfer flavoprotein] + H(+) = a long-chain (2E)-enoyl-CoA + reduced [electron-transfer flavoprotein] [RHEA:17721]
  a medium-chain 2,3-saturated fatty acyl-CoA + oxidized [electron-transfer flavoprotein] + H(+) = a medium-chain (2E)-enoyl-CoA + reduced [electron-transfer flavoprotein] [RHEA:14477]
  a 2,3-saturated acyl-CoA + A = a 2,3-dehydroacyl-CoA + AH2 [RHEA:48608]
Member: 3-hydroxyacyl-CoA dehydrogenase (EC 1.1.1.35). Genes: GA0070560_10776 (A0A1C5I0Q3), GA0070560_109104 (A0A1C5I9R8)
  a (3S)-3-hydroxyacyl-CoA + NAD(+) = a 3-oxoacyl-CoA + NADH + H(+) [RHEA:22432]
